TF network involved in salinity response

Organism: Lactuca sativa
Source: Plant Reactome R-LSA-9766881

Inferred computationally, by protein orthology, from the curated rice pathway; names of forms and residue numbers follow that pathway's proteins.

Parent pathway: Response to salinity

Steps (the source gives no order; links and order are inferred where one step's product is used by another):

Step 1: Expression of OsNAC2
Outputs: Homologues of OsNAC2
Location: nucleoplasm
Positive regulators: ABA
Where:
  Homologues of OsNAC2 = any of gene-LSAT_0X45640, gene-LSAT_4X169300, gene-LSAT_4X109600, gene-LSAT_1X14220, gene-LSAT_5X20601
  ABA = (+)-abscisate
Followed by: step 3

Step 2: Transcription of OsNAC1/OMTN1 in response to salinity
Outputs: Homologues of OsNAC2
Location: nucleoplasm
Followed by: step 3

Step 3: Expression of OsSAPK1
Outputs: Homologues of SAPK1
Location: nucleoplasm
Inhibitors (-): Homologues of OsNAC2
Where:
  Homologues of SAPK1 = any of SAPK1 (gene-LSAT_5X47341), SAPK1 (gene-LSAT_4X143260)

Step 4: Expression of MPK5
Outputs: Homologues of MPK5
Location: nucleoplasm
Where:
  Homologues of MPK5 = any of MPK5 (gene-LSAT_8X76860), MPK5 (gene-LSAT_9X20480)

Step 5: Expression of MPK8
Outputs: Homologues of MPK8
Location: nucleoplasm
Where:
  Homologues of MPK8 = any of MPK8 (gene-LSAT_7X100380), MPK8 (gene-LSAT_9X101600)

Step 6: Expression of MPK15
Outputs: MPK15 (gene-LSAT_7X62441)
Location: nucleoplasm

Step 7: Expression of OsERF096
Outputs: Homologues of OsERF096
Location: nucleoplasm
Where:
  Homologues of OsERF096 = any of gene-LSAT_9X50700, gene-LSAT_2X128021

Step 8: Expression of SNAC2 (OsNAC6)
Outputs: SNAC2 (OsNAC6) (gene-LSAT_9X95120)
Location: nucleoplasm
Positive regulators: sodium chloride | gene-LSAT_4X133341

Step 9: Expression of OsAB15
Outputs: ABI5 (gene-LSAT_9X20500)
Location: nucleoplasm

Step 10: Expression of OsWRKY13
Outputs: gene-LSAT_4X48480
Location: nucleoplasm

Step 11: Expression of ACA7
Outputs: ACA7 (gene-LSAT_1X99900)
Location: plasma membrane
Inhibitors (-): gene-LSAT_4X133341 [nucleoplasm]

Step 12: Transcription of OsNAC10 in response to salinity
Outputs: gene-LSAT_8X50780
Location: nucleoplasm

Step 13: Transcription of ONAC131 in response to salinity
Outputs: gene-LSAT_8X50780
Location: nucleoplasm
Positive regulators: Homologues of OsDRAP1 (aka ERF48, OsERF48)
Where:
  Homologues of OsDRAP1 (aka ERF48, OsERF48) = any of gene-LSAT_1X4460, gene-LSAT_6X103940, gene-LSAT_9X43700

Step 14: Expression of NAC39 in response to drought and salinity
Outputs: gene-LSAT_3X99141
Location: nucleoplasm

Members (24): gene-LSAT_0X45640, gene-LSAT_1X14220, gene-LSAT_1X4460, gene-LSAT_1X99900, gene-LSAT_2X128021, gene-LSAT_3X99141, gene-LSAT_4X109600, gene-LSAT_4X133341, gene-LSAT_4X143260, gene-LSAT_4X169300, gene-LSAT_4X48480, gene-LSAT_5X20601, gene-LSAT_5X47341, gene-LSAT_6X103940, gene-LSAT_7X100380, gene-LSAT_7X62441, gene-LSAT_8X50780, gene-LSAT_8X76860, gene-LSAT_9X101600, gene-LSAT_9X20480, gene-LSAT_9X20500, gene-LSAT_9X43700, gene-LSAT_9X50700, gene-LSAT_9X95120